Organism: Candidimonas nitroreducens. Proteins placed by automatic annotation (unreviewed entries).

Member: 7-cyano-7-deazaguanine synthase (EC 6.3.4.20). Genes: queC (CEY11_14985, A0A225MAG3)
  7-carboxy-7-carbaguanine + NH4(+) + 2 ATP = 7-cyano-7-carbaguanine + 2 AMP + 2 diphosphate + 2 H(+) [RHEA:27982]

Pathway: 7-cyano-7-deazaguanine biosynthesis (purine metabolism) in Candidimonas nitroreducens.
